Pathway: Nucleotide excision repair - Flavobacterium johnsoniae UW101
KEGG pathway fjo03420
Organism: Flavobacterium johnsoniae UW101 (Prokaryotes > Bacteria > Bacteroidota > Flavobacterium)
Derived from the reference map by orthology, which does not show that the pathway is active here.
Class: Genetic Information Processing > Replication and repair

Genes
  Fjoh_1202: transcription-repair coupling factor [K03723; EC 5.6.2.4]
  Fjoh_2429: excinuclease ABC, A subunit [K03701]
  Fjoh_4509: excinuclease ABC, A subunit [K03701]
  Fjoh_2170: excinuclease ABC, B subunit [K03702]
  Fjoh_0726: excinuclease ABC, C subunit [K03703]
  Fjoh_2924: UvrD/REP helicase [K03657; EC 5.6.2.4]
  Fjoh_3656: Superfamily I DNA and RNA helicase-like protein [K03657; EC 5.6.2.4]
  Fjoh_3773: ATP-dependent DNA helicase, Rep family [K03657; EC 5.6.2.4]
  Fjoh_1617: DNA polymerase I [K02335; EC 2.7.7.7]
  Fjoh_3475: DNA ligase, NAD-dependent [K01972; EC 6.5.1.2]
